Organism: Acidianus manzaensis. Proteins placed by automatic annotation (unreviewed entries).

Member: thymidylate synthase (FAD) (EC 2.1.1.148). Genes: thyX (B6F84_10085, A0A1W6K1F9)
  dUMP + (6R)-5,10-methylene-5,6,7,8-tetrahydrofolate + NADPH + H(+) = dTMP + (6S)-5,6,7,8-tetrahydrofolate + NADP(+) [RHEA:29043]

Pathway: dTTP biosynthesis (pyrimidine metabolism) in Acidianus manzaensis.
